Chorismate biosynthesis in Mesorhizobium denitrificans

Class: Metabolic intermediate biosynthesis. Proteins placed by automatic annotation (unreviewed entries).

Sub-pathway: chorismate from D-erythrose 4-phosphate and phosphoenolpyruvate
Step 2 of 7: 3-dehydroquinate synthase (EC 4.2.3.4). Genes: aroB (DY251_10050, A0A371XFA0)
  7-phospho-2-dehydro-3-deoxy-D-arabino-heptonate = 3-dehydroquinate + phosphate [RHEA:21968]
Step 3 of 7: 3-dehydroquinate dehydratase (EC 4.2.1.10). Genes: aroQ (DY251_15555, A0A371XBP5)
  3-dehydroquinate = 3-dehydroshikimate + H2O [RHEA:21096]
Step 4 of 7: shikimate dehydrogenase (NADP(+)) (EC 1.1.1.25). Genes: aroE (DY251_05810, A0A371XGX6)
  shikimate + NADP(+) = 3-dehydroshikimate + NADPH + H(+) [RHEA:17737]
Step 5 of 7: shikimate kinase (EC 2.7.1.71). Genes: aroK (DY251_10045, A0A371XFA9)
  shikimate + ATP = 3-phosphoshikimate + ADP + H(+) [RHEA:13121]
Step 6 of 7: 3-phosphoshikimate 1-carboxyvinyltransferase (EC 2.5.1.19). Genes: aroA (DY251_00070, A0A371XIY5)
  3-phosphoshikimate + phosphoenolpyruvate = 5-O-(1-carboxyvinyl)-3-phosphoshikimate + phosphate [RHEA:21256]
Step 7 of 7: chorismate synthase (EC 4.2.3.5). Genes: aroC (DY251_04340, A0A371XI21)
  5-O-(1-carboxyvinyl)-3-phosphoshikimate = chorismate + phosphate [RHEA:21020]
